5-methoxycarbonylmethyl-2-thiouridine-tRNA biosynthesis in Lineolata rhizophorae

Class: tRNA modification. Proteins placed by automatic annotation (unreviewed entries).

Member: molybdopterin-synthase adenylyltransferase (EC 2.7.7.80); molybdopterin synthase sulfurtransferase (EC 2.8.1.11). Genes: uba4 (BDY21DRAFT_401902, A0A6A6NPR3)
  [molybdopterin-synthase sulfur-carrier protein]-C-terminal Gly-Gly + ATP + H(+) = [molybdopterin-synthase sulfur-carrier protein]-C-terminal Gly-Gly-AMP + diphosphate [RHEA:43616]
  [molybdopterin-synthase sulfur-carrier protein]-C-terminal Gly-Gly-AMP + S-sulfanyl-L-cysteinyl-[cysteine desulfurase] + AH2 = [molybdopterin-synthase sulfur-carrier protein]-C-terminal-Gly-aminoethanethioate + L-cysteinyl-[cysteine desulfurase] + A + AMP + 2 H(+) [RHEA:48612]
Member: tRNA carboxymethyluridine synthase (EC 2.3.1.311). Genes: BDY21DRAFT_321614 (A0A6A6NZT2)
  uridine(34) in tRNA + acetyl-CoA + S-adenosyl-L-methionine + H2O = 5-(carboxymethyl)uridine(34) in tRNA + 5'-deoxyadenosine + L-methionine + CoA + 2 H(+) [RHEA:61020]
Other members. Genes: NCS2 (BDY21DRAFT_401799, A0A6A6NPE9), BDY21DRAFT_105536 (A0A6A6NSU8), BDY21DRAFT_385030 (A0A6A6P739), NCS6 (BDY21DRAFT_336043, A0A6A6P9J3), BDY21DRAFT_418628 (A0A6A6PCG2), URM1 (BDY21DRAFT_277539, A0A6A6PE60), BDY21DRAFT_412566 (A0A6A6PFH1)
